MapMan bin: Redox homeostasis > ascorbate-based redox regulation > ascorbate metabolism > L-galactose biosynthesis pathway > L-galactose dehydrogenase (GalDH)
Species: Aquilegia oxysepala
Database: MapMan bin assignment (PLAZA 5.0)
Identifier: 10.5.6.1.7
Parent bin: Redox homeostasis > ascorbate-based redox regulation > ascorbate metabolism > L-galactose biosynthesis pathway

Genes assigned to this bin (1):
- Aqoxy6G00609
